NAD Metabolism in Pannonibacter phragmitetus 31801
Subsystem of EMBL GEMs Pannonibacter phragmitetus 31801, a genome-scale metabolic model of Pannonibacter phragmitetus 31801. It holds 5 reactions and 3 genes.
The model file names no subsystems; reactions are grouped by the subsystem or pathway that their identifiers have in BiGG, VMH, KEGG or MetaCyc, so a group may be only a fragment of its pathway.

- ATP + Deamino-NAD+ + L-Glutamine + H2O => AMP + L-Glutamate + H+ + NAD+ + Diphosphate in the cytosol. Nicotinate-mononucleotide adenylyltransferase (EC 6.3.5.1), encoded by WP_058900299.1.
- H2O + NMN => Phosphate + N Ribosylnicotinamide C11H15N2O5 in the cytosol. Nicotinamide ribonucleotide phosphohydrolase (EC 3.1.3.5), encoded by WP_058898299.1.
- Phosphate + N Ribosylnicotinamide C11H15N2O5 <=> H+ + Nicotinamide + Alpha-D-Ribose 1-phosphate in the cytosol. Purine nucleoside phosphorylase (EC 2.4.2.1), encoded by WP_058898036.1.
- H+ + Nicotinate + Alpha-D-Ribose 1-phosphate => Phosphate + Nicotinate D-ribonucleoside in the cytosol. Nucleotide phosphatase (EC 2.4.2.1), no gene assigned.
- ATP + Nicotinate D-ribonucleoside => ADP + H+ + Nicotinate D-ribonucleotide in the cytosol. Nicotinate D-ribonucleotide synthase (ATP) (EC 2.7.1.173), encoded by WP_058898299.1.